LOC106343168 targets
Brassica oleracea, PlantRegMap

Product: transcription factor HBP-1a
Method: promoter motif matches that lie in conserved elements or pass the FunTFBS conservation filter

Targets with a functional binding site (FunTFBS) (686):
LOC106292273 LOC106292446 LOC106292465 LOC106292482 LOC106292545 LOC106292565 LOC106292570 LOC106292625 LOC106292650 LOC106292702 LOC106292740 LOC106292889 LOC106292922 LOC106292958 LOC106293072 LOC106293132 LOC106293207 LOC106293221 LOC106293225 LOC106293235 LOC106293462 LOC106293538 LOC106293702 LOC106293965 LOC106294091
LOC106294234 LOC106294440 LOC106294441 LOC106294460 LOC106294522 LOC106294595 LOC106294667 LOC106294676 LOC106294677 LOC106294691 LOC106294694 LOC106294757 LOC106294762 LOC106294779 LOC106294800 LOC106294845 LOC106294922 LOC106295004 LOC106295037 LOC106295075 LOC106295077 LOC106295092 LOC106295179 LOC106295187 LOC106295283
LOC106295376 LOC106295443 LOC106295489 LOC106295493 LOC106295526 LOC106295558 LOC106295567 LOC106295589 LOC106295649 LOC106295678 LOC106295694 LOC106295705 LOC106295794 LOC106295797 LOC106295805 LOC106295862 LOC106295870 LOC106295890 LOC106296254 LOC106296445 LOC106296556 LOC106296569 LOC106296673 LOC106296741 LOC106296758
LOC106296770 LOC106296781 LOC106296868 LOC106296880 LOC106296898 LOC106296907 LOC106296961 LOC106296984 LOC106297016 LOC106297024 LOC106297063 LOC106297080 LOC106297131 LOC106297175 LOC106297845 LOC106298131 LOC106298161 LOC106298370 LOC106298378 LOC106298550 LOC106298626 LOC106299031 LOC106299142 LOC106299175 LOC106299194
LOC106299237 LOC106299418 LOC106299502 LOC106299595 LOC106299821 LOC106299829 LOC106299879 LOC106299882 LOC106299969 LOC106300182 LOC106300194 LOC106300246 LOC106300300 LOC106300393 LOC106300439 LOC106300469 LOC106300470 LOC106300550 LOC106300574 LOC106300672 LOC106300674 LOC106300716 LOC106300717 LOC106300739 LOC106300740
LOC106300805 LOC106300810 LOC106300816 LOC106300995 LOC106301027 LOC106301071 LOC106301101 LOC106301149 LOC106301217 LOC106301236 LOC106301281 LOC106301336 LOC106301416 LOC106301513 LOC106301530 LOC106301607 LOC106301650 LOC106301681 LOC106301818 LOC106302117 LOC106302163 LOC106302274 LOC106302307 LOC106302821 LOC106303112
LOC106303191 LOC106303192 LOC106303806 LOC106303822 LOC106303943 LOC106304031 LOC106304137 LOC106304255 LOC106304274 LOC106304314 LOC106304329 LOC106304358 LOC106304509 LOC106304692 LOC106304708 LOC106304829 LOC106304845 LOC106304934 LOC106304951 LOC106305194 LOC106305354 LOC106305590 LOC106305620 LOC106305860 LOC106305892
LOC106305912 LOC106305958 LOC106306027 LOC106306038 LOC106306081 LOC106306134 LOC106306156 LOC106306198 LOC106306203 LOC106306452 LOC106306585 LOC106306612 LOC106306615 LOC106306694 LOC106306782 LOC106306794 LOC106306802 LOC106306851 LOC106306852 LOC106306905 LOC106306926 LOC106307066 LOC106307082 LOC106307145 LOC106307162
LOC106307246 LOC106307340 LOC106307400 LOC106307427 LOC106307450 LOC106307472 LOC106307571 LOC106307631 LOC106307669 LOC106307689 LOC106307695 LOC106307696 LOC106307717 LOC106307725 LOC106307816 LOC106307861 LOC106307940 LOC106308015 LOC106308044 LOC106308216 LOC106308276 LOC106309111 LOC106309221 LOC106309248 LOC106309249
LOC106309495 LOC106309572 LOC106309594 LOC106309608 LOC106309757 LOC106309783 LOC106309884 LOC106310049 LOC106310109 LOC106310133 LOC106310202 LOC106310297 LOC106310316 LOC106310473 LOC106310536 LOC106310565 LOC106310616 LOC106310683 LOC106310705 LOC106310750 LOC106310963 LOC106311011 LOC106311311 LOC106311363 LOC106311564
LOC106311654 LOC106311680 LOC106311731 LOC106311767 LOC106311843 LOC106311871 LOC106311977 LOC106311999 LOC106312044 LOC106312058 LOC106312097 LOC106312207 LOC106312249 LOC106312252 LOC106312256 LOC106312258 LOC106312289 LOC106312298 LOC106312318 LOC106312362 LOC106312378 LOC106312428 LOC106312444 LOC106312445 LOC106312482
LOC106312485 LOC106312528 LOC106312564 LOC106312614 LOC106312671 LOC106312727 LOC106312743 LOC106312759 LOC106312777 LOC106312920 LOC106312971 LOC106313066 LOC106313102 LOC106313106 LOC106313125 LOC106313144 LOC106313194 LOC106313217 LOC106313290 LOC106313367 LOC106313368 LOC106313387 LOC106313418 LOC106313420 LOC106313448
LOC106313487 LOC106313491 LOC106313560 LOC106313600 LOC106313665 LOC106313863 LOC106313879 LOC106313951 LOC106313966 LOC106314248 LOC106314346 LOC106314444 LOC106314556 LOC106314715 LOC106314959 LOC106315388 LOC106315429 LOC106315546 LOC106315663 LOC106315670 LOC106315692 LOC106315732 LOC106315861 LOC106316203 LOC106316451
LOC106316452 LOC106316474 LOC106316484 LOC106316495 LOC106316511 LOC106316541 LOC106316723 LOC106317133 LOC106317201 LOC106317388 LOC106317587 LOC106317809 LOC106317811 LOC106317842 LOC106317875 LOC106317950 LOC106317980 LOC106318006 LOC106318029 LOC106318048 LOC106318049 LOC106318053 LOC106318181 LOC106318199 LOC106318207
LOC106318383 LOC106318525 LOC106318526 LOC106318531 LOC106318569 LOC106318617 LOC106318663 LOC106318712 LOC106318769 LOC106318798 LOC106318799 LOC106318807 LOC106318872 LOC106318878 LOC106318902 LOC106318928 LOC106318942 LOC106319014 LOC106319067 LOC106319085 LOC106319093 LOC106319110 LOC106319166 LOC106319292 LOC106319309
LOC106319329 LOC106319330 LOC106319351 LOC106319444 LOC106319462 LOC106319487 LOC106319488 LOC106319650 LOC106319689 LOC106319706 LOC106319762 LOC106320012 LOC106320104 LOC106320125 LOC106320541 LOC106320563 LOC106320623 LOC106320712 LOC106320765 LOC106320836 LOC106321005 LOC106321012 LOC106321110 LOC106321231 LOC106321252
LOC106321254 LOC106321745 LOC106322230 LOC106322439 LOC106322441 LOC106322455 LOC106322469 LOC106322524 LOC106322551 LOC106322570 LOC106322832 LOC106322833 LOC106322896 LOC106323054 LOC106323068 LOC106323309 LOC106323703 LOC106323935 LOC106324232 LOC106324361 LOC106324379 LOC106324446 LOC106324492 LOC106324552 LOC106324588
LOC106324614 LOC106324681 LOC106324693 LOC106324696 LOC106324769 LOC106324831 LOC106324925 LOC106324994 LOC106325000 LOC106325010 LOC106325056 LOC106325066 LOC106325107 LOC106325142 LOC106325280 LOC106325461 LOC106325614 LOC106325729 LOC106325740 LOC106325814 LOC106325843 LOC106326313 LOC106326374 LOC106326378 LOC106326772
LOC106326814 LOC106326825 LOC106326842 LOC106326932 LOC106326982 LOC106327018 LOC106327041 LOC106327078 LOC106327193 LOC106327296 LOC106327423 LOC106327424 LOC106327425 LOC106327505 LOC106327532 LOC106327602 LOC106327726 LOC106327731 LOC106327806 LOC106327851 LOC106327860 LOC106327909 LOC106327977 LOC106327994 LOC106328001
LOC106328061 LOC106328075 LOC106328232 LOC106328265 LOC106328266 LOC106328290 LOC106328436 LOC106328437 LOC106328606 LOC106328738 LOC106328772 LOC106328808 LOC106328852 LOC106329102 LOC106329163 LOC106329233 LOC106329336 LOC106329375 LOC106329391 LOC106329595 LOC106329662 LOC106330047 LOC106330060 LOC106330975 LOC106331236
LOC106331308 LOC106331347 LOC106331385 LOC106331388 LOC106331441 LOC106331466 LOC106331578 LOC106331596 LOC106331614 LOC106331813 LOC106331865 LOC106331934 LOC106332058 LOC106332074 LOC106332078 LOC106332128 LOC106332192 LOC106332207 LOC106332267 LOC106332276 LOC106332315 LOC106332447 LOC106332631 LOC106332669 LOC106332860
LOC106333140 LOC106333267 LOC106333419 LOC106333566 LOC106333581 LOC106333967 LOC106334100 LOC106334189 LOC106334279 LOC106334282 LOC106334373 LOC106334474 LOC106334490 LOC106334520 LOC106334576 LOC106334580 LOC106334637 LOC106334639 LOC106334749 LOC106334804 LOC106334985 LOC106335003 LOC106335025 LOC106335042 LOC106335043
LOC106335115 LOC106335117 LOC106335141 LOC106335144 LOC106335215 LOC106335279 LOC106335382 LOC106335470 LOC106335503 LOC106335514 LOC106335544 LOC106335545 LOC106335653 LOC106335662 LOC106335688 LOC106335792 LOC106335886 LOC106335888 LOC106335889 LOC106335891 LOC106335928 LOC106335999 LOC106336017 LOC106336028 LOC106336031
LOC106336151 LOC106336165 LOC106336203 LOC106336206 LOC106336302 LOC106336393 LOC106336394 LOC106336421 LOC106336452 LOC106336515 LOC106336551 LOC106336632 LOC106336796 LOC106336849 LOC106336965 LOC106336981 LOC106336999 LOC106337167 LOC106337373 LOC106337390 LOC106337467 LOC106337536 LOC106337987 LOC106338120 LOC106338456
LOC106338642 LOC106338648 LOC106339066 LOC106339409 LOC106339429 LOC106339435 LOC106339495 LOC106339498 LOC106339541 LOC106339585 LOC106339595 LOC106339623 LOC106339677 LOC106339687 LOC106339870 LOC106340200 LOC106340287 LOC106340390 LOC106340518 LOC106340841 LOC106340910 LOC106341098 LOC106341328 LOC106341380 LOC106341460
LOC106341466 LOC106341492 LOC106341713 LOC106341721 LOC106341726 LOC106341760 LOC106341950 LOC106342005 LOC106342192 LOC106342199 LOC106342232 LOC106342383 LOC106342497 LOC106342594 LOC106342595 LOC106342603 LOC106342604 LOC106342614 LOC106342642 LOC106342655 LOC106342704 LOC106342740 LOC106342756 LOC106342772 LOC106342803
LOC106342839 LOC106342846 LOC106342912 LOC106342931 LOC106342980 LOC106343055 LOC106343064 LOC106343235 LOC106343256 LOC106343273 LOC106343298 LOC106343316 LOC106343360 LOC106343396 LOC106343400 LOC106343401 LOC106343429 LOC106343483 LOC106343504 LOC106343506 LOC106343675 LOC106343751 LOC106343804 LOC106343830 LOC106344093
LOC106344099 LOC106344175 LOC106344238 LOC106344323 LOC106344390 LOC106344904 LOC106345052 LOC106345102 TRNAI-AAU TRNAK-CUU TRNAY-GUA

Targets with a motif in a conserved element (879):
LOC106295172, LOC106316433, LOC106312468, LOC106323043, LOC106336218, LOC106309370, LOC106318085, LOC106341278, LOC106327133, LOC106324785, LOC106319434, LOC106307037, LOC106328183, LOC106294115, LOC106314168, LOC106336354, LOC106301294, LOC106316680, LOC106342297, LOC106315538, LOC106312377, LOC106306477, LOC106310549, LOC106331397, LOC106323702,
LOC106298955, LOC106299971, LOC106315281, LOC106331863, LOC106306390, LOC106328669, LOC106300566, LOC106309025, LOC106308867, LOC106296388, LOC106333247, LOC106319298, LOC106299530, LOC106329870, LOC106341958, LOC106292819, LOC106305155, LOC106295215, LOC106333119, LOC106337951, LOC106295346, LOC106326532, LOC106343570, LOC106339661, LOC106295007,
LOC106307365, LOC106300193, LOC106325560, LOC106343737, LOC106307043, LOC106320748, LOC106336580, LOC106318242, LOC106320416, LOC106318016, LOC106315531, LOC106318099, LOC106343120, LOC106338090, LOC106323080, LOC106319482, LOC106294739, LOC106299053, LOC106303159, LOC106309214, LOC106344282, LOC106342605, LOC106338184, LOC106307160, LOC106312389,
LOC106308186, LOC106318909, LOC106296510, LOC106306185, LOC106300261, LOC106339479, LOC106303350, LOC106311520, LOC106322765, LOC106320034, LOC106310713, LOC106339302, LOC106318643, LOC106314173, LOC106295437, LOC106300240, LOC106295441, LOC106313805, LOC106324819, LOC106313578, LOC106309539, LOC106306444, LOC106298212, LOC106294852, LOC106318478,
LOC106334756, LOC106301210, LOC106300831, LOC106294391, LOC106315298, LOC106324554, LOC106310721, LOC106303861, LOC106298597, LOC106341349, LOC106321171, LOC106312544, LOC106336816, LOC106327367, LOC106340377, LOC106292576, LOC106302270, LOC106317359, LOC106301049, LOC106310246, LOC106323943, LOC106328999, LOC106298579, LOC106310983, LOC106342314,
LOC106321246, LOC106317179, LOC106341369, LOC106296897, LOC106341928, LOC106339976, TRNAF-GAA, LOC106303589, LOC106325708, LOC106342758, LOC106317895, LOC106311771, LOC106325605, LOC106304623, LOC106331570, LOC106313176, LOC106310209, LOC106305330, LOC106342025, LOC106298148, LOC106327235, LOC106293937, LOC106319809, LOC106327249, LOC106325350,
LOC106304881, LOC106311181, LOC106316835, LOC106318788, LOC106340815, LOC106335613, LOC106336053, LOC106325213, LOC106327787, LOC106301378, LOC106314152, LOC106317893, LOC106325009, LOC106308060, LOC106317729, LOC106341947, LOC106320461, LOC106335907, LOC106328316, LOC106337458, LOC106300443, LOC106319098, LOC106329053, LOC106298262, LOC106292331,
LOC106311642, LOC106328655, LOC106309787, LOC106328784, LOC106307951, LOC106318429, LOC106337042, LOC106294050, LOC106313206, LOC106299412, LOC106326906, LOC106313937, LOC106306952, LOC106324625, LOC106303859, LOC106304664, LOC106302396, LOC106323362, LOC106302397, LOC106300130, LOC106342358, LOC106324278, LOC106322604, LOC106305694, LOC106317212,
LOC106305843, LOC106332849, LOC106328821, LOC106336266, LOC106306790, LOC106292597, LOC106327844, LOC106341925, LOC106327049, LOC106296918, LOC106324633, LOC106330109, LOC106319761, LOC106311568, LOC106328070, LOC106319038, LOC106311532, LOC106303733, LOC106314058, LOC106299167, LOC106296431, LOC106295851, LOC106312498, LOC106317977, LOC106297140,
LOC106313020, LOC106342030, LOC106306455, LOC106294585, LOC106334789, LOC106318700, LOC106332750, LOC106338968, LOC106320972, LOC106343961, LOC106343144, LOC106322008, LOC106343430, LOC106328006, LOC106301888, LOC106335631, LOC106334961, LOC106294439, LOC106292904, LOC106309756, LOC106300037, LOC106301742, LOC106333353, LOC106306179, LOC106317274,
LOC106313693, LOC106318375, LOC106317580, LOC106318720, LOC106334909, LOC106344982, LOC106335788, LOC106342692, LOC106332152, LOC106341030, LOC106337433, LOC106328654, LOC106309531, LOC106305765, LOC106296500, LOC106296183, LOC106325258, LOC106336463, LOC106342079, LOC106334907, LOC106312758, LOC106343046, LOC106300943, LOC106328443, LOC106332182,
LOC106312841, LOC106297607, LOC106313004, LOC106334941, LOC106306722, LOC106316763, LOC106336223, LOC106335064, LOC106294533, LOC106329787, LOC106329821, LOC106325792, LOC106323833, LOC106316209, LOC106331678, LOC106311117, LOC106335412, LOC106342715, LOC106319264, LOC106331487, LOC106312449, LOC106341966, LOC106341879, LOC106333272, LOC106319833,
LOC106344328, LOC106302016, LOC106329377, LOC106335338, LOC106296299, LOC106318924, LOC106313350, LOC106305856, LOC106316901, LOC106312441, LOC106326410, LOC106311882, LOC106329921, LOC106303423, LOC106339311, LOC106334397, LOC106325200, LOC106296628, LOC106344040, LOC106294101, LOC106337589, LOC106320067, LOC106322698, LOC106319459, LOC106298090,
LOC106343954, LOC106327080, LOC106296399, LOC106313515, LOC106340332, LOC106296396, LOC106318149, LOC106309707, LOC106342901, LOC106299251, LOC106295149, LOC106317197, LOC106341788, LOC106327507, LOC106301108, LOC106326940, LOC106305904, LOC106335216, LOC106314977, LOC106296088, LOC106342959, LOC106317878, LOC106313140, LOC106316836, LOC106327508,
LOC106304528, LOC106307953, LOC106295945, LOC106306014, LOC106331579, LOC106316257, LOC106309768, LOC106298462, LOC106305806, LOC106326776, LOC106313033, LOC106341636, LOC106319787, LOC106331798, LOC106301231, LOC106304953, LOC106304215, LOC106333598, LOC106319024, LOC106312598, LOC106340709, LOC106298291, LOC106312859, LOC106324987, LOC106307242,
LOC106336293, LOC106313746, LOC106317211, LOC106331724, LOC106335314, LOC106341091, LOC106300459, LOC106296520, LOC106316856, LOC106335880, LOC106312011, LOC106331619, LOC106319008, LOC106323857, LOC106343857, LOC106335871, LOC106297584, LOC106332951, LOC106332362, LOC106340824, LOC106292832, LOC106327580, LOC106333261, LOC106319673, LOC106312360,
LOC106294803, LOC106318868, LOC106328387, LOC106337701, LOC106339832, LOC106299039, LOC106334475, LOC106307165, LOC106334769, LOC106306668, LOC106318573, LOC106326970, LOC106327820, LOC106343662, LOC106312794, LOC106305933, LOC106328178, LOC106343760, LOC106327902, LOC106335000, LOC106318097, LOC106329623, LOC106292842, LOC106334708, LOC106333178,
LOC106311203, LOC106311628, LOC106308794, LOC106309962, LOC106315302, LOC106331251, LOC106328029, LOC106306252, LOC106312637, LOC106292581, LOC106335996, LOC106325431, LOC106313865, LOC106343391, LOC106315491, LOC106318832, LOC106339698, LOC106312388, LOC106336019, LOC106341988, LOC106299709, LOC106302298, LOC106298074, LOC106331714, LOC106298124,
LOC106309735, LOC106313836, LOC106315587, LOC106327948, LOC106292554, LOC106292965, LOC106311146, LOC106337799, LOC106332965, LOC106339024, LOC106311037, LOC106312176, LOC106343903, LOC106304861, LOC106317949, LOC106327714, LOC106294817, LOC106317412, LOC106331341, LOC106325123, LOC106293574, LOC106335857, LOC106304846, LOC106304581, LOC106307286,
LOC106300565, LOC106298623, LOC106332703, LOC106337149, LOC106319197, LOC106312190, LOC106333589, LOC106343938, LOC106327819, LOC106337627, LOC106295693, LOC106343589, LOC106296526, LOC106337185, LOC106311382, LOC106299983, LOC106297180, LOC106313614, LOC106312055, LOC106327927, LOC106328153, LOC106296453, LOC106331835, LOC106316459, LOC106312635,
LOC106339487, LOC106311850, LOC106306028, LOC106327081, LOC106327835, LOC106343431, LOC106319346, LOC106339986, LOC106306278, LOC106319408, LOC106306613, LOC106319450, LOC106319757, LOC106342477, LOC106343862, LOC106339834, LOC106342520, LOC106336466, LOC106343619, LOC106327201, LOC106336605, LOC106325714, LOC106343965, LOC106324924, LOC106313788,
LOC106313831, LOC106316790, LOC106313653, LOC106300836, LOC106310828, LOC106311440, LOC106305953, LOC106309635, LOC106322680, LOC106299773, LOC106327682, LOC106342488, LOC106332144, LOC106332831, LOC106335147, LOC106310305, LOC106338945, LOC106322633, LOC106310673, LOC106296130, LOC106303698, LOC106307619, LOC106296872, LOC106307763, LOC106337543,
LOC106336523, LOC106324953, LOC106335565, LOC106305807, LOC106344064, LOC106320971, LOC106327562, LOC106317535, LOC106305198, LOC106295301, LOC106317027, LOC106327139, LOC106311597, LOC106299644, LOC106319991, LOC106311087, LOC106328597, LOC106337169, LOC106307002, LOC106294065, LOC106315771, LOC106339903, LOC106336334, LOC106305728, LOC106319402,
LOC106294196, LOC106335697, LOC106336004, LOC106307546, LOC106308369, LOC106323145, LOC106317086, LOC106339685, LOC106342004, LOC106316100, LOC106339645, LOC106340916, LOC106326880, LOC106298222, LOC106343741, LOC106319597, LOC106332626, LOC106299015, LOC106328376, LOC106343058, LOC106311185, LOC106342309, LOC106339923, LOC106332161, LOC106298254,
LOC106344133, LOC106317177, LOC106300213, LOC106295528, LOC106335301, LOC106308314, LOC106311962, LOC106305626, LOC106306130, LOC106319934, LOC106294117, LOC106342672, LOC106296034, LOC106327259, LOC106301351, LOC106333234, LOC106295374, LOC106319936, LOC106335903, LOC106331595, orf266, LOC106300708, LOC106319518, LOC106307536, LOC106343574,
LOC106329394, LOC106312114, LOC106314994, LOC106299984, LOC106320161, LOC106342399, LOC106311572, LOC106313975, TRNAP-AGG, LOC106313043, LOC106309109, LOC106324869, LOC106318731, LOC106328580, LOC106297085, LOC106339298, LOC106318385, LOC106319141, LOC106311933, LOC106334536, LOC106295345, LOC106306822, LOC106317408, LOC106343923, TRNAK-UUU,
LOC106336164, LOC106299470, LOC106322088, LOC106296804, LOC106304776, LOC106310632, LOC106300204, LOC106303907, LOC106312328, LOC106327629, LOC106309607, LOC106331307, LOC106328374, LOC106315373, LOC106298533, LOC106318237, LOC106325029, LOC106341926, LOC106329735, LOC106323529, LOC106309170, LOC106306704, LOC106298369, LOC106296040, LOC106318021,
LOC106318013, LOC106336351, LOC106311919, LOC106331484, LOC106330189, LOC106326101, LOC106298530, LOC106335304, LOC106314307, LOC106305842, LOC106342640, LOC106292878, LOC106302062, LOC106305730, LOC106321836, LOC106309479, LOC106333164, LOC106296883, LOC106318686, LOC106318782, LOC106343920, LOC106325971, LOC106315599, LOC106308858, LOC106300337,
LOC106301085, LOC106304282, LOC106328759, LOC106303480, LOC106295009, LOC106293819, LOC106329374, LOC106343813, LOC106329013, LOC106300363, LOC106318073, LOC106312134, LOC106326206, LOC106317716, LOC106329366, LOC106317621, LOC106338075, LOC106315642, LOC106308021, LOC106337641, LOC106317834, LOC106303311, LOC106337806, LOC106303682, LOC106297090,
LOC106300516, LOC106309606, LOC106319211, LOC106303429, LOC106332968, LOC106295910, LOC106335262, LOC106302102, LOC106304079, LOC106312049, LOC106329047, LOC106335540, LOC106294988, LOC106339517, LOC106312367, LOC106332627, LOC106318818, LOC106339398, LOC106328814, LOC106313321, LOC106333944, LOC106328049, LOC106304976, LOC106307939, LOC106303037,
LOC106333141, LOC106326414, LOC106320163, LOC106321678, LOC106294041, LOC106324759, LOC106306288, LOC106293021, LOC106293913, LOC106294742, LOC106305605, LOC106299267, LOC106293398, LOC106328825, LOC106343544, LOC106331834, LOC106296411, LOC106295312, LOC106304721, LOC106326637, LOC106296048, LOC106318791, LOC106318580, LOC106297818, LOC106325649,
LOC106320172, LOC106318477, LOC106309179, LOC106293322, LOC106336656, LOC106337854, LOC106334602, LOC106328624, LOC106312297, LOC106336655, LOC106297806, LOC106335773, LOC106324630, LOC106324415, LOC106313330, LOC106341323, LOC106311936, LOC106330900, LOC106327171, LOC106324766, LOC106295666, LOC106337393, LOC106334534, LOC106295142, LOC106319385,
LOC106305801, LOC106327303, LOC106300228, LOC106314908, LOC106324718, LOC106312221, LOC106298335, LOC106312260, LOC106315941, LOC106316040, LOC106296493, LOC106342281, LOC106300466, LOC106324589, LOC106339477, LOC106310610, LOC106327821, LOC106325603, LOC106295908, LOC106296276, LOC106293098, LOC106309907, LOC106300148, LOC106334874, LOC106315394,
LOC106314699, LOC106318631, LOC106308099, LOC106300656, LOC106327537, LOC106326252, LOC106300030, LOC106313124, LOC106294403, LOC106317013, LOC106299444, LOC106318428, LOC106312257, LOC106322162, LOC106299395, LOC106337498, LOC106292767, LOC106338946, LOC106295198, LOC106306257, LOC106311705, LOC106327601, LOC106307088, LOC106317774, LOC106328936,
LOC106344848, LOC106325863, LOC106329091, LOC106301069, LOC106301969, LOC106327331, LOC106318610, LOC106317356, LOC106300160, LOC106335484, LOC106303703, LOC106341092, LOC106310504, LOC106324781, LOC106306823, LOC106335461, LOC106343698, LOC106295663, LOC106307757, LOC106343137, LOC106322443, LOC106315508, LOC106341929, LOC106303563, LOC106334998,
LOC106319174, LOC106323075, LOC106312186, LOC106319332
